L-methionine biosynthesis via salvage pathway in Malonomonas rubra DSM 5091

Class: Amino-acid biosynthesis. Proteins placed by automatic annotation (unreviewed entries).

Sub-pathway: S-methyl-5-thio-alpha-D-ribose 1-phosphate from S-methyl-5'-thioadenosine (phosphorylase route)
Step 1 of 1: S-methyl-5'-thioadenosine phosphorylase (EC 2.4.2.28). Genes: mtnP (SAMN02745165_00715, A0A1M6DKT2)
  S-methyl-5'-thioadenosine + phosphate = 5-(methylsulfanyl)-alpha-D-ribose 1-phosphate + adenine [RHEA:11852]

Sub-pathway: L-methionine from S-methyl-5-thio-alpha-D-ribose 1-phosphate
Step 1 of 6: S-methyl-5-thioribose-1-phosphate isomerase (EC 5.3.1.23). Genes: mtnA (SAMN02745165_01955, A0A1M6I0C1)
  5-(methylsulfanyl)-alpha-D-ribose 1-phosphate = 5-(methylsulfanyl)-D-ribulose 1-phosphate [RHEA:19989]
